One subsystem of EMBL GEMs Amantichitinum ursilacus IGB 41, a genome-scale metabolic model of Amantichitinum ursilacus IGB 41: 3 reactions and 2 genes.
The model file names no subsystems; reactions are grouped by the subsystem or pathway that their identifiers have in BiGG, VMH, KEGG or MetaCyc, so a group may be only a fragment of its pathway.

1. L-2,3,4,5-tetrahydrodipicolinate N2-acetyltransferase, EC 2.3.1.89
   Acetyl-CoA + H2O + 2,3,4,5-Tetrahydrodipicolinate => CoA + N-Acetyl-L-2-amino-6-oxopimelate  (cytosol)
   Genes: WP_053938169.1

2. E N-acetyl-L,L-diaminopimelate aminotransferase, EC 2.6.1.-
   L-Glutamate + N-Acetyl-L-2-amino-6-oxopimelate <=> 2-Oxoglutarate + N6-Acetyl-LL-2,6-diaminoheptanedioate  (cytosol)
   Genes: WP_053938113.1

3. N-acetyl-L,L-diaminopimelate deacetylase, EC 3.5.1.47
   H2O + N6-Acetyl-LL-2,6-diaminoheptanedioate <=> LL-2,6-Diaminoheptanedioate + Acetate  (cytosol)

Genes: WP_053938113.1, WP_053938169.1

Subsystem: Lysine biosynthesis